Exchange and demand reactions in Kordia algicida OT 1
Subsystem of EMBL GEMs Kordia algicida OT 1, a genome-scale metabolic model of Kordia algicida OT 1. It holds 138 reactions.

Boundary reactions, extracellular space, both ways: D-Glucose; H2O; H+; Bicarbonate; L-Leucine; 3-Methylbutanoic acid; L-Alanine; Chloride; 6-Phospho-D-gluconate; L-Arabinose; 4-Aminobutanoate; Acetoacetate; Acetaldehyde; Acetate; Choline; Phosphate; Adenosine; Ammonium; L-Malate; L-Asparagine; D-Alanine; L-Glutamine; Glycine; Allantoin; Cys-Gly; Maltose; Amylose (n=300 repeat units, alpha-1,4-glc); Fe3+; L-Lysine; L-Aspartate; Arsenite; Arsenate; Potassium; L-Proline; Methanol; Butyrate (n-C4:0); Calcium; Choline sulfate; Citrate; Magnesium; Mn2+; Co2+; Zinc; Formate; Oxalate; CO2; Cu2+; O2; L-Glutamate; Cytidine; Diacetyl; Deoxyadenosine; Decanoate (n-C10:0); Deoxycytidine; 2-Dehydro-3-deoxy-D-gluconate; 2-3-dihydroxybenzoylserine trimer-Fe-III; Dimethyl sulfide; Dimethyl sulfoxide; D-Serine; Deoxyuridine; Phosphoethanolamine KDO(2)-lipid (A); D-Galacturonate; Ethanolamine; Ethanol; H2; Fe2+; Enterochelin; Fe-enterobactin; D-Glucose 1-phosphate; Sn-Glycero-3-phosphoethanolamine; Glycerophosphoglycerol; Alpha-D-Galactose 1-phosphate; D-Galactose; Galactomannan(n=4 repeat units mannose, alpha-1,4 man); Galactomannan (n=600 repeat units mannose, alpha-1,4 man); Galactomannan(n=6 repeat units mannose, alpha-1,4 man); Galactitol; Reduced glutathione; D-Gluconate; D-Glucuronate; Beta-1,3/1,4-glucan (Barley, n=6, Glc beta1->3,4 Glc); Beta-1,3/1,4-glucan (Barley, n=4, Glc beta1->3,4 Glc); D-Glyceraldehyde; Glycine betaine; Glycogen (n=1500 repeat units) (glc alpha 1,4/6 glc); Glycerol; Oxidized glutathione; Hydrogen peroxide; Guanine; Hydrogen sulfide; 4-Hydroxyphenylacetate; Hypoxanthine; Taurine; Isobutyrate; L-Isoleucine; Myo-Inositol; KDO(2)-lipid IV(A); Lactose; L-alanine-D-glutamate; L-alanine-L-glutamate; KDO(2)-lipid (A); L-Lactate; Laminaribiose; Laminarin (n=30 repeat units, beta -1,3 glc); Maltoheptaose; Maltohexaose; Mannotetraose; Melibiose; Undecaprenyl diphosphate; NMN; Nitrite; Nitrate; Uridine; Octanoate (n-C8:0); Phenylacetic acid; Phthiocerol dimycocerosate A (Mtb); Propionate (n-C3:0); L-Prolinylglycine; Putrescine; Pyridoxine; Pyruvate; Sulfate; L-Valine; Urea; Salmochelin-S4-Fe-III; Salmochelin-S4; D-Sorbitol; Sulfur; Sucrose; Thiamin; Thymidine; Toluene; Trehalose; Undecaprenyl phosphate; D-Xylose.

Boundary reactions, cytosol, leaves the system: 5'-deoxyribose; Heme O; Siroheme.